Pathway: Terpenoid backbone biosynthesis - Pseudogemmobacter blasticus
KEGG pathway rbl00900
Organism: Pseudogemmobacter blasticus (Prokaryotes > Bacteria > Alphaproteobacteria > Pseudogemmobacter)
Genes are placed on KEGG's reference pathway by orthology. The organism may not use every step.
Class: Metabolism > Metabolism of terpenoids and polyketides

Terpenoids, also known as isoprenoids, are a large class of natural products consisting of isoprene (C5) units. There are two biosynthetic pathways, the mevalonate pathway and the non-mevalonate pathway or the MEP/DOXP pathway, for the terpenoid building blocks: isopentenyl diphosphate (IPP) and dimethylallyl diphosphate (DMAPP). The action of prenyltransferases then generates higher-order building blocks: geranyl diphosphate (GPP), farsenyl diphosphate (FPP), and geranylgeranyl diphosphate (GGPP), which are the precursors of monoterpenoids (C10), sesquiterpenoids (C15), and diterpenoids (C20), respectively. Condensation of these building blocks gives rise to the precursors of sterols (C30) and carotenoids (C40). The MEP/DOXP pathway is absent in higher animals and fungi, but in green plants the MEP/DOXP and mevalonate pathways co-exist in separate cellular compartments. The MEP/DOXP pathway, operating in the plastids, is responsible for the formation of essential oil monoterpenes and linalyl acetate, some sesquiterpenes, diterpenes, and carotenoids and phytol. The mevalonate pathway, operating in the cytosol, gives rise to triterpenes, sterols, and most sesquiterpenes.

C5 isoprenoid biosynthesis, non-mevalonate pathway (module M00096, complete in this genome)
1. D-Glyceraldehyde 3-phosphate + Pyruvate <=> 1-Deoxy-D-xylulose 5-phosphate. Pyruvate + D-Glyceraldehyde 3-phosphate <=> 1-Deoxy-D-xylulose 5-phosphate + CO2 (R05636, EC 2.2.1.7). Catalysed by 1-deoxy-D-xylulose-5-phosphate synthase: B6K69_00235, B6K69_11910.
2. 1-Deoxy-D-xylulose 5-phosphate => 2-C-Methyl-D-erythritol 4-phosphate. 2-C-Methyl-D-erythritol 4-phosphate + NADP+ <=> 1-Deoxy-D-xylulose 5-phosphate + NADPH + H+ (R05688, EC 1.1.1.267). Catalysed by 1-deoxy-D-xylulose-5-phosphate reductoisomerase: B6K69_03125.
3. 2-C-Methyl-D-erythritol 4-phosphate => 4-(Cytidine 5'-diphospho)-2-C-methyl-D-erythritol. 2-C-Methyl-D-erythritol 4-phosphate + CTP <=> 4-(Cytidine 5'-diphospho)-2-C-methyl-D-erythritol + Diphosphate (R05633, EC 2.7.7.60). Catalysed by 2-C-methyl-D-erythritol 4-phosphate cytidylyltransferase / 2-C-methyl-D-erythritol 2,4-cyclodiphosphate synthase: B6K69_02155.
4. 4-(Cytidine 5'-diphospho)-2-C-methyl-D-erythritol => 2-Phospho-4-(cytidine 5'-diphospho)-2-C-methyl-D-erythritol. 4-(Cytidine 5'-diphospho)-2-C-methyl-D-erythritol + ATP <=> 2-Phospho-4-(cytidine 5'-diphospho)-2-C-methyl-D-erythritol + ADP (R05634, EC 2.7.1.148). Catalysed by 4-diphosphocytidyl-2-C-methyl-D-erythritol kinase: B6K69_10465.
5. 2-Phospho-4-(cytidine 5'-diphospho)-2-C-methyl-D-erythritol => 2-C-Methyl-D-erythritol 2,4-cyclodiphosphate. 2-Phospho-4-(cytidine 5'-diphospho)-2-C-methyl-D-erythritol <=> 2-C-Methyl-D-erythritol 2,4-cyclodiphosphate + CMP (R05637, EC 4.6.1.12). Catalysed by 2-C-methyl-D-erythritol 4-phosphate cytidylyltransferase / 2-C-methyl-D-erythritol 2,4-cyclodiphosphate synthase: B6K69_02155.
6. 2-C-Methyl-D-erythritol 2,4-cyclodiphosphate => 1-Hydroxy-2-methyl-2-butenyl 4-diphosphate. 2-C-Methyl-D-erythritol 2,4-cyclodiphosphate + 2 Reduced ferredoxin <=> 1-Hydroxy-2-methyl-2-butenyl 4-diphosphate + H2O + 2 Oxidized ferredoxin (R08689, EC 1.17.7.1). Catalysed by (E)-4-hydroxy-3-methylbut-2-enyl-diphosphate synthase: B6K69_02745. Alternatively: 1-Hydroxy-2-methyl-2-butenyl 4-diphosphate + H2O + Oxidized flavodoxin <=> 2-C-Methyl-D-erythritol 2,4-cyclodiphosphate + Reduced flavodoxin (R10859, EC 1.17.7.3). Catalysed by (E)-4-hydroxy-3-methylbut-2-enyl-diphosphate synthase: B6K69_02745.
7. 1-Hydroxy-2-methyl-2-butenyl 4-diphosphate => Isopentenyl diphosphate. 1-Hydroxy-2-methyl-2-butenyl 4-diphosphate + 2 Reduced ferredoxin + 2 H+ <=> Isopentenyl diphosphate + 2 Oxidized ferredoxin + H2O (R05884, EC 1.17.7.4). Catalysed by 4-hydroxy-3-methylbut-2-en-1-yl diphosphate reductase: B6K69_12655.
8. Isopentenyl diphosphate <=> Dimethylallyl diphosphate (R01123, EC 5.3.3.2). Catalysed by isopentenyl-diphosphate Delta-isomerase: B6K69_03435.

C10-C20 isoprenoid biosynthesis, bacteria (module M00364, complete in this genome)
1. Dimethylallyl diphosphate + Isopentenyl diphosphate => Geranyl diphosphate. Dimethylallyl diphosphate + Isopentenyl diphosphate <=> Diphosphate + Geranyl diphosphate (R01658, EC 2.5.1.1). Catalysed by farnesyl diphosphate synthase: B6K69_11905; geranylgeranyl diphosphate synthase, type II: B6K69_00175.
2. Geranyl diphosphate + Isopentenyl diphosphate => trans,trans-Farnesyl diphosphate. Geranyl diphosphate + Isopentenyl diphosphate <=> Diphosphate + trans,trans-Farnesyl diphosphate (R02003, EC 2.5.1.10). Catalysed by farnesyl diphosphate synthase: B6K69_11905; geranylgeranyl diphosphate synthase, type II: B6K69_00175.
3. trans,trans-Farnesyl diphosphate + Isopentenyl diphosphate => Geranylgeranyl diphosphate. trans,trans-Farnesyl diphosphate + Isopentenyl diphosphate <=> Diphosphate + Geranylgeranyl diphosphate (R02061, EC 2.5.1.29). Catalysed by geranylgeranyl diphosphate synthase, type II: B6K69_00175.

Further reactions
- Acetyl-CoA <=> Acetoacetyl-CoA. 2 Acetyl-CoA <=> CoA + Acetoacetyl-CoA (R00238, EC 2.3.1.9). Catalysed by acetyl-CoA C-acetyltransferase: B6K69_06800, B6K69_10430, B6K69_11420, B6K69_14710.
- trans-Anhydromevalonate 5-phosphate => Isopentenyl phosphate. trans-Anhydromevalonate 5-phosphate <=> Isopentenyl phosphate + CO2 (R12895, EC 4.1.1.126). Catalysed by flavin prenyltransferase: B6K69_04810.
- 1-Hydroxy-2-methyl-2-butenyl 4-diphosphate => Dimethylallyl diphosphate. Dimethylallyl diphosphate + 2 Oxidized ferredoxin + H2O <=> 1-Hydroxy-2-methyl-2-butenyl 4-diphosphate + 2 Reduced ferredoxin + 2 H+ (R08210, EC 1.17.7.4). Catalysed by 4-hydroxy-3-methylbut-2-en-1-yl diphosphate reductase: B6K69_12655.
- trans,trans-Farnesyl diphosphate => di-trans,poly-cis-Undecaprenyl diphosphate. trans,trans-Farnesyl diphosphate + 8 Isopentenyl diphosphate <=> di-trans,poly-cis-Undecaprenyl diphosphate + 8 Diphosphate (R06447, EC 2.5.1.31). Catalysed by undecaprenyl diphosphate synthase: B6K69_03135.
- trans,trans-Farnesyl diphosphate => all-trans-Octaprenyl diphosphate. trans,trans-Farnesyl diphosphate + 5 Isopentenyl diphosphate <=> all-trans-Octaprenyl diphosphate + 5 Diphosphate (R09248, EC 2.5.1.90). Catalysed by octaprenyl-diphosphate synthase: B6K69_10460.
- Geranylgeranyl diphosphate => Phytyl diphosphate. Geranylgeranyl diphosphate + 3 H+ + 3 NADPH <=> Phytyl diphosphate + 3 NADP+ (R02063, EC 1.3.1.83). Catalysed by geranylgeranyl diphosphate/geranylgeranyl-bacteriochlorophyllide a reductase: B6K69_03440.

Modules complete in this genome
- C10-C20 isoprenoid biosynthesis, bacteria (M00364)
- C5 isoprenoid biosynthesis, non-mevalonate pathway (M00096)
